EMBL GEMs Gilvimarinus agarilyticus JEA5: genome-scale metabolic model of Gilvimarinus agarilyticus JEA5
Built automatically with CarveMe from the RefSeq genome (Machado et al. 2018, PMID 30192979).

The model has 1634 reactions, 1225 metabolites and 755 genes. Metabolites by compartment: cytosol 848, periplasm 212, extracellular space 165.
The model file names no subsystems; reactions are grouped by the subsystem or pathway that their identifiers have in BiGG, VMH, KEGG or MetaCyc, so a group may be only a fragment of its pathway.

Subsystems (reactions, genes):
- Glycerophospholipid metabolism: 170, 17
- Exchange and demand reactions: 167, 0
- Cofactor and Prosthetic Group Biosynthesis: 137, 120
- Transport, Inner Membrane: 108, 35
- Cell Envelope Biosynthesis: 105, 43
- Alternate Carbon Metabolism: 78, 68
- Transport, Outer Membrane Porin: 73, 6
- Nucleotide Salvage Pathway: 73, 48
- Lipopolysaccharide Biosynthesis / Recycling: 59, 26
- Transport: 58, 45
- Membrane Lipid Metabolism: 54, 22
- Transport, extracellular: 32, 19
- Inorganic Ion Transport and Metabolism: 32, 23
- Murein Recycling: 28, 17
- Purine and Pyrimidine Biosynthesis: 24, 23
- Transport, Outer Membrane: 20, 10
- Tyrosine, Tryptophan, and Phenylalanine Metabolism: 20, 20
- Oxidative Phosphorylation: 20, 40
- Arginine and proline metabolism: 19, 21
- Glycolysis / Gluconeogenesis: 17, 20
- Lysine metabolism: 16, 7
- Valine, leucine, and isoleucine metabolism: 16, 14
- Cysteine Metabolism: 15, 20
- Histidine metabolism: 14, 13
- Pentose phosphate pathway: 14, 13
- Folate Metabolism: 13, 15
- Reactions with no subsystem: 13, 6
- Methionine Metabolism: 12, 13
- Murein Biosynthesis: 12, 6
- Citric Acid Cycle: 11, 16
- Threonine and Lysine Metabolism: 11, 12
- PHAs Metabolism: 10, 1
- Pyruvate metabolism: 9, 12
- Nitrogen metabolism: 9, 9
- 4 hydroxyphenylacetate catabolism: 7, 4
- Mannan Metabolism: 6, 2
- Glycine and Serine Metabolism: 6, 7
- Xylan Metabolism: 6, 4
- Carbohydrates and related molecules: 5, 3
- Amino Acid Metabolism: 5, 6
- Alanine and Aspartate Metabolism: 5, 5
- NAD Metabolism: 5, 3
- Aromatic Compound degradation: 4, 3
- Methylglyoxal Metabolism: 4, 6
- Glutamate metabolism: 4, 6
- Vitamins and Cofactor Biosynthesis: 4, 2
- Anaplerotic Reactions: 4, 4
- Aromatic Acid Breakdown: 3, 3
- Tyrosine metabolism: 3, 1
- Nucleotides and nucleic acids: 3, 1
- Other Amino Acid Metabolism: 3, 3
- Sulfur metabolism: 3, 3
- Glycine, serine and threonine metabolism: 3, 1
- Folate biosynthesis: 3, 3
- Central Metabolism: 3, 4
- Glycine, serine, alanine, and threonine metabolism: 3, 2
- TCA cycle: 2, 3
- Alternate Carbon and Nitrogen source, Amines and Polyamines Metabolism: 2, 1
- Starch and sucrose metabolism: 2, 3
- Butanoate metabolism: 2, 2
- Transport, ABC system: 2, 5
- Putative Transporters: 2, 1
- Purine metabolism: 2, 1
- Pyrimidine metabolism: 2, 2
- Fatty Acid Metabolism: 2, 0
- Riboflavin metabolism: 2, 3
- Fructose and mannose metabolism: 2, 1
- Glyoxylate and dicarboxylate metabolism: 2, 1
- Galactose metabolism: 2, 1
- Glucan Metabolism: 2, 2
- Glutathione metabolism: 2, 2
- Laminarine Metabolism: 2, 2
- Biomass and maintenance functions: 2, 3
- Gluconeogenesis: 2, 1
- Respiration: 2, 2
- Glycogen and sucrose metabolism: 2, 1
- Ubiquinone and other terpenoid-quinone biosynthesis: 1, 0
- Benzoate degradation: 1, 1
- Fatty Acid Degradation: 1, 1
- Transport of unknown mechanism: 1, 0
- Thiamine metabolism: 1, 0
- IMP Biosynthesis: 1, 2
- Glycerolipid metabolism: 1, 2
- Redox Metabolism: 1, 2
- Starch metabolism: 1, 1
- Phenylalanine, tyrosine and tryptophan biosynthesis: 1, 2
- Cellulose Metabolism: 1, 1
- UTP/CTP de novo Synthesis: 1, 0
- Photosynthesis: 1, 0
- Membrane Metabolism: 1, 0
- Glyoxylate Metabolism: 1, 1
- Glycogen Metabolism: 1, 1
- Terpenoid backbone biosynthesis: 1, 1
- Amino acids and related molecules: 1, 0
- Channel-type facilitator: 1, 5
- Respiratory chain: 1, 1
- Nucleotide Metabolism: 1, 1
- Polyprenyl Metabolism: 1, 1
- Other: 1, 0
- Nitrite metabolism: 1, 1
- Arabinogalactan biosynthesis: 1, 1
- Alternate Carbon source: 1, 0
- Nucleotides: 1, 2
- Secondary transporters: 1, 1
- Oxidoreduction of electron transfer metabolites: 1, 1
- SUCC transport: 1, 1
- Phosphate and sulfur: 1, 1
- Cofactor and Prosthetic Group Metabolism: 1, 5
- UREA CYCLE: 1, 3

Biomass reaction Biomass reaction: 0.000215957 10-Formyltetrahydrofolate + 0.497466 L-Alanine + 0.000215957 S-Adenosyl-L-methionine + 0.286451 L-Arginine + 0.233442 L-Asparagine + 0.233442 L-Aspartate + 52.4155 ATP + 0.00504062 Calcium + 0.00504062 Chloride + 0.000557809 Coenzyme A + 9.68419e-05 Co2+ + 0.129292 CTP + 0.000686609 Cu2+ + 0.0886878 L-Cysteine + 0.0253397 DATP + 0.0261638 DCTP + 0.0261638 DGTP + 0.0253397 DTTP + 0.000215957 Flavin adenine dinucleotide oxidized + 0.00650293 Fe2+ + 0.00756142 Fe3+ + 0.254849 L-Glutamine + 0.254849 L-Glutamate + 0.59329 Glycine + 0.208303 GTP + 47.0666 H2O + 0.0917461 L-Histidine + 0.281354 L-Isoleucine + 0.189029 Potassium + 0.436303 L-Leucine + 0.332324 L-Lysine + 0.148832 L-Methionine + 0.00840103 Magnesium + 0.000215957 5,10-Methylenetetrahydrofolate + 0.000669178 Mn2+ + 9.68419e-05 Menaquinol 8 + 0.00177318 Nicotinamide adenine dinucleotide + 0.000432883 Nicotinamide adenine dinucleotide phosphate + 0.179414 L-Phenylalanine + 0.214074 L-Proline + 0.000215957 Pyridoxal 5'-phosphate + 0.000215957 Riboflavin + 0.208977 L-Serine + 0.004201 Sulfate + 0.000215957 5,6,7,8-Tetrahydrofolate + 0.000215957 Thiamine diphosphate + 0.245675 L-Threonine + 0.0550478 L-Tryptophan + 0.133541 L-Tyrosine + 0.0968419 Undecaprenyl-diphospho-N-acetylmuramoyl-(N-acetylglucosamine)-L-ala-D-glu-meso-2,6-diaminopimeloyl-D-ala-D-ala + 0.139553 UTP + 0.409798 L-Valine + 0.000330231 Zinc => 52.2462 ADP + 52.2462 H+ + 52.242 Phosphate + 0.749462 Diphosphate